Biotin metabolism - Tauraco erythrolophus (red-crested turaco)
KEGG pathway teo00780
Organism: Tauraco erythrolophus (red-crested turaco) (Eukaryotes > Animals > Birds > other Neoaves)
Projected from a reference pathway through KEGG orthologs, so not all of it need apply to this organism.
Only part of this genome's gene assignments is listed here.
Class: Metabolism > Metabolism of cofactors and vitamins

Biotin (vitamin H or vitamin B7) is the essential cofactor of biotin-dependent carboxylases, such as pyruvate carboxylase and acetyl-CoA carboxylase. Mammals cannot synthesize biotin, while in bacteria, fungi, and plants it is synthesized from pimelate thioester through different pathways. In E. coli and many organisms, pimelate thioester is derived from malonyl-ACP. The pathway starts with the methylation to malonyl-ACP methyl ester, followed by the fatty acid chain elongation cycle to form pimeloyl-ACP methyl ester, which is then demethylated to form pimeloyl-ACP. Pimeloyl-ACP is converted to biotin through the final four steps in the biotin bicyclic ring assembly, which are conserved among biotin-producing organisms. In B. subtilis, biotin is derived from pimeloyl-ACP formed by oxidative cleavage of long-chain acyl-ACPs. Some bacteria synthesize biotin from pimeloyl-CoA derived from pimelate. Biotin is covalently attached to biotin-dependent carboxylase by biotin protein ligase, also known as holocarboxylase synthase in mammals, to form an active holocarboxylase. After degradation of the biotinylated carboxylase into biocytin, it is further degraded by biotinidase to release free biotin, which is recycled in holocarboxylase synthesis. Biotin is catabolized by beta-oxidation of the valeric acid side chain or oxidation of sulfur in the heterocyclic ring.

## Reactions
Malonyl-[acp] methyl ester => 3-Ketoglutaryl-[acp] methyl ester. Malonyl-[acp] methyl ester + Malonyl-[acyl-carrier protein] <=> 3-Ketoglutaryl-[acp] methyl ester + CO2 + Acyl-carrier protein (R10115, EC 2.3.1.179). Catalysed by 3-oxoacyl-[acyl-carrier-protein] synthase II: OXSM (104370870).
Glutaryl-[acp] methyl ester => 3-Ketopimeloyl-[acp] methyl ester. Glutaryl-[acp] methyl ester + Malonyl-[acyl-carrier protein] <=> 3-Ketopimeloyl-[acp] methyl ester + CO2 + Acyl-carrier protein (R10119, EC 2.3.1.179). Catalysed by 3-oxoacyl-[acyl-carrier-protein] synthase II: OXSM.
Biotin => Biotinyl-5'-AMP. ATP + Biotin <=> Diphosphate + Biotinyl-5'-AMP (R01074, EC 6.3.4.10, 6.3.4.11, 6.3.4.15, 6.3.4.9). Catalysed by biotin---protein ligase: HLCS (104375606).
Biotinyl-5'-AMP => Holo-[carboxylase]. Biotinyl-5'-AMP + Apo-[carboxylase] <=> AMP + Holo-[carboxylase] (R05145, EC 6.3.4.10, 6.3.4.11, 6.3.4.15, 6.3.4.9). Catalysed by biotin---protein ligase: HLCS.
Biocytin => L-Lysine + Biotin. Biocytin + H2O <=> Biotin + L-Lysine (R01077, EC 3.5.1.12). Catalysed by biotinidase: BTD (104375118).
